Riboflavin metabolism - Pseudaeromonas aegiceratis
KEGG pathway pagi00740
Organism: Pseudaeromonas aegiceratis (Prokaryotes > Bacteria > other Gammaproteobacteria > Pseudaeromonas)
Derived from the reference map by orthology, which does not show that the pathway is active here.
Class: Metabolism > Metabolism of cofactors and vitamins

## Riboflavin biosynthesis, plants and bacteria, GTP => riboflavin/FMN/FAD (module M00125, complete in this genome)
(1) GTP => 2,5-Diamino-6-(5-phospho-D-ribosylamino)pyrimidin-4(3H)-one. GTP + 4 H2O <=> Formate + 2,5-Diamino-6-(5-phospho-D-ribosylamino)pyrimidin-4(3H)-one + 2 Orthophosphate (R00425, EC 3.5.4.25). Catalysed by GTP cyclohydrolase II: ribA (ABHF91_09920); 3,4-dihydroxy 2-butanone 4-phosphate synthase / GTP cyclohydrolase II: ribBA (ABHF91_13535).
(2) 2,5-Diamino-6-(5-phospho-D-ribosylamino)pyrimidin-4(3H)-one => 5-Amino-6-(5'-phosphoribosylamino)uracil. 2,5-Diamino-6-(5-phospho-D-ribosylamino)pyrimidin-4(3H)-one + H2O <=> 5-Amino-6-(5'-phosphoribosylamino)uracil + Ammonia (R03459, EC 3.5.4.26). Catalysed by diaminohydroxyphosphoribosylaminopyrimidine deaminase / 5-amino-6-(5-phosphoribosylamino)uracil reductase: ribD (ABHF91_13545).
(3) 5-Amino-6-(5'-phosphoribosylamino)uracil => 5-Amino-6-(5'-phospho-D-ribitylamino)uracil. 5-Amino-6-(5'-phospho-D-ribitylamino)uracil + NADP+ <=> 5-Amino-6-(5'-phosphoribosylamino)uracil + NADPH + H+ (R03458, EC 1.1.1.193). Catalysed by diaminohydroxyphosphoribosylaminopyrimidine deaminase / 5-amino-6-(5-phosphoribosylamino)uracil reductase: ribD.
(4) 5-Amino-6-(5'-phospho-D-ribitylamino)uracil => 5-Amino-6-(1-D-ribitylamino)uracil. 5-Amino-6-(5'-phospho-D-ribitylamino)uracil + H2O <=> 5-Amino-6-(1-D-ribitylamino)uracil + Orthophosphate (R07280, EC 3.1.3.104). Catalysed by FMN hydrolase / 5-amino-6-(5-phospho-D-ribitylamino)uracil phosphatase: ABHF91_16555.
(5) New starting compound: D-Ribulose 5-phosphate => L-3,4-Dihydroxybutan-2-one 4-phosphate. D-Ribulose 5-phosphate <=> L-3,4-Dihydroxybutan-2-one 4-phosphate + Formate (R07281, EC 4.1.99.12). Catalysed by 3,4-dihydroxy 2-butanone 4-phosphate synthase: ribB (ABHF91_12540); 3,4-dihydroxy 2-butanone 4-phosphate synthase / GTP cyclohydrolase II: ribBA.
(6) 5-Amino-6-(1-D-ribitylamino)uracil + L-3,4-Dihydroxybutan-2-one 4-phosphate => 6,7-Dimethyl-8-(D-ribityl)lumazine. 5-Amino-6-(1-D-ribitylamino)uracil + L-3,4-Dihydroxybutan-2-one 4-phosphate <=> 6,7-Dimethyl-8-(D-ribityl)lumazine + 2 H2O + Orthophosphate (R04457, EC 2.5.1.78). Catalysed by 6,7-dimethyl-8-ribityllumazine synthase: ribE (ABHF91_13530).
(7) 6,7-Dimethyl-8-(D-ribityl)lumazine => Riboflavin. 2 6,7-Dimethyl-8-(D-ribityl)lumazine <=> Riboflavin + 5-Amino-6-(1-D-ribitylamino)uracil (R00066, EC 2.5.1.9). Catalysed by riboflavin synthase: ABHF91_13540.
(8) Riboflavin => FMN. ATP + Riboflavin <=> ADP + FMN (R00549, EC 2.7.1.26). Catalysed by riboflavin kinase / FMN adenylyltransferase: ribF (ABHF91_15065).
(9) FMN => FAD. ATP + FMN <=> Diphosphate + FAD (R00161, EC 2.7.7.2). Catalysed by riboflavin kinase / FMN adenylyltransferase: ribF.

## Further reactions
* FMN => Riboflavin. FMN + H2O <=> Riboflavin + Orthophosphate (R00548, EC 3.1.3.102). Catalysed by FMN hydrolase / 5-amino-6-(5-phospho-D-ribitylamino)uracil phosphatase: ABHF91_16555.
* Riboflavin => Reduced riboflavin. Reduced riboflavin + NADP+ <=> Riboflavin + NADPH + H+ (R05707, EC 1.5.1.41). Catalysed by NAD(P)H-flavin reductase: fre (ABHF91_16495).
* FMN => Reduced FMN. Reduced FMN + NAD+ <=> FMN + NADH + H+ (R05705, EC 1.5.1.39, 1.5.1.41). Catalysed by NAD(P)H-flavin reductase: fre; FMN reductase [NAD(P)H]: ABHF91_00260, ABHF91_04495.
* Reduced FMN => Dimethylbenzimidazole. Reduced FMN + Oxygen <=> Dimethylbenzimidazole + D-Erythrose 4-phosphate + H2O (R09083, EC 1.13.11.79). Catalysed by 5,6-dimethylbenzimidazole synthase: bluB (ABHF91_04065).
* Dimethylallyl phosphate + Reduced FMN => Prenylated FMNH2. Dimethylallyl phosphate + Reduced FMN <=> Prenylated FMNH2 + Orthophosphate (R11225, EC 2.5.1.129). Catalysed by flavin prenyltransferase: ABHF91_04750.
* FMN => Reduced FMN. Reduced FMN + NADP+ <=> FMN + NADPH + H+ (R05706, EC 1.5.1.38, 1.5.1.39). Catalysed by FMN reductase (NADPH): nfsA (ABHF91_10205); FMN reductase [NAD(P)H]: ABHF91_00260, ABHF91_04495.
* Riboflavin => Reduced riboflavin. Reduced riboflavin + NAD+ <=> Riboflavin + NADH + H+ (R09750, EC 1.5.1.41). Catalysed by NAD(P)H-flavin reductase: fre.
* Dimethylallyl diphosphate => Dimethylallyl phosphate. Dimethylallyl diphosphate + H2O <=> Dimethylallyl phosphate + Orthophosphate (R12896, EC 3.6.1.-). Catalysed by ADP-ribose diphosphatase: nudF (ABHF91_02740).

## Modules complete in this genome
* Riboflavin biosynthesis, plants and bacteria, GTP => riboflavin/FMN/FAD (M00125)
